Organism: Zoysia japonica ssp. nagirizaki
Source: MapMan bin assignment (PLAZA 5.0)

Genes assigned to this bin (2):
- Zjn_sc00039.1.g05120.1.sm.mkhc
- Zjn_sc00018.1.g05620.1.am.mkhc

MapMan bin: Coenzyme metabolism > phylloquinone biosynthesis > isochorismate synthase (ICS)
Identifier: 7.14.2
Parent bin: Coenzyme metabolism > phylloquinone biosynthesis
